# Protein modification > phosphorylation > CMGC protein kinase superfamily > CK-II protein kinase heterodimer > catalytic subunit alpha

Organism: Triticum turgidum
Source: MapMan bin assignment (PLAZA 5.0)

Genes assigned to this bin (7):
TRITD2Av1G149680, TRITD2Bv1G127680, TRITD4Av1G018120, TRITD5Av1G207250, TRITD5Av1G207450, TRITD5Bv1G203290, TRITD5Bv1G203580

Identifier: 18.4.3.9.1
Parent bin: Protein modification > phosphorylation > CMGC protein kinase superfamily > CK-II protein kinase heterodimer
